Gut microbiome atlas model msp_0688: Phenylalanine metabolism
Organism: unclassified Lachnospiraceae (metagenomic species pangenome msp_0688)
10 reactions.
The model file names no subsystems; reactions are grouped by the subsystem or pathway that their identifiers have in BiGG, VMH, KEGG or MetaCyc, so a group may be only a fragment of its pathway.

reaction | equation | compartment | EC | gene rule | PMID
rxn00493: L-Phenylalanine:2-oxoglutarate aminotransferase | 2-Oxoglutarate + L-Phenylalanine <-> L-Glutamate + Phenylpyruvate | cytosol | 2.6.1.1, 2.6.1.1, 2.6.1.9, 2.6.1.5, 2.6.1.57, 2.6.1.58, 2.6.1.9 | - | -
rxn00540: 4-hydroxy-2-oxopentanoate pyruvate-lyase | Pyruvate + Acetaldehyde <-> 4-Hydroxy-2-oxovalerate | cytosol | 4.1.3.39 | - | -
rxn00598: Succinyl-CoA:acetyl-CoA C-acyltransferase | CoA + 3-Oxoadipyl-CoA -> Acetyl-CoA + Succinyl-CoA | cytosol | 2.3.1.16, 2.3.1.174 | - | -
rxn01426: S-Adenosyl-L-methionine:caffeoyl-CoA 3-O-methyltransferase | S-Adenosyl-L-methionine + Caffeoyl-CoA -> S-Adenosyl-homocysteine + H+ + Feruloyl-CoA | cytosol | 2.1.1.104 | - | -
rxn01842: Phenylacetate:CoA ligase | ATP + CoA + PACT -> PPi + AMP + Phenylacetyl-CoA | cytosol | 6.2.1.30 | - | -
rxn01895: 2-hydroxy-6-ketonona-2,4-dienedioic acid hydrolase | H2O + 2-Hydroxy-6-oxonona-2,4-diene-1,9-dioate -> Succinate + H+ + Oxopent-4-enoate | cytosol | 3.7.1.- | - | -
rxn04597: 3-phenylpropanoate,NADH:oxygen oxidoreductase (2,3-hydroxylating) | NADH + O2 + H+ + Phenylpropanoate -> NAD + cis-3-(3-carboxyethyl)-3,5-cyclohexadiene-1,2-diol | cytosol | 1.14.12.19, 1.14.12.- | - | -
rxn04598: trans-Cinnamate,NADH:oxygen oxidoreductase (2,3-hydroxylating) | NADH + O2 + H+ + (E)-Cinnamate -> NAD + cis-3-(3-Carboxyethenyl)-3,5-cyclohexadiene-1,2-diol | cytosol | 1.14.12.19, 1.14.12.- | - | -
rxn04604: 2-hydroxy-6-ketononotrienedioate hydrolase | H2O + 2-Hydroxy-6-ketononatrienedioate -> H+ + Fumarate + Oxopent-4-enoate | cytosol | 3.7.1.- | - | -
rxn04750: (S)-3-hydroxyacyl-CoA:NAD+ oxidoreductase | NADH + H+ + 3-Oxoadipyl-CoA -> NAD + (3S)-3-Hydroxyadipyl-CoA | cytosol | 1.1.1.35 | - | -